Protoheme biosynthesis in Rhodoferax saidenbachensis

Class: Porphyrin-containing compound metabolism. Proteins placed by automatic annotation (unreviewed entries).

Sub-pathway: protoheme from protoporphyrin-IX
Step 1 of 1: protoporphyrin ferrochelatase (EC 4.98.1.1); coproporphyrin ferrochelatase (EC 4.99.1.9). Genes: hemH (RS694_08065, A0A1P8K930)
  heme b + 2 H(+) = protoporphyrin IX + Fe(2+) [RHEA:22584]
  Fe-coproporphyrin III + 2 H(+) = coproporphyrin III + Fe(2+) [RHEA:49572]

Not placed at a step:
Other members. Genes: RS694_14680 (A0A1P8KCI6)
